Organism: Zea mays
Source: MapMan bin assignment (PLAZA 5.0)

Genes assigned to this bin (5):
- LOC100281517 (uncharacterized LOC100281517)
- LOC103632299 (glycosyl hydrolase family 10 protein / carbohydrate-binding domain-containing protein)
- LOC103625996 (putative glycosyl hydrolase family protein)
- LOC103627191 (endo-1,4-beta-xylanase 1)
- LOC100281198 (endo-1,4-beta-xylanase)

MapMan bin: Cell wall organisation > hemicellulose > xylan > modification and degradation > endo-beta-1,4-xylanase
Identifier: 21.2.2.2.4
Parent bin: Cell wall organisation > hemicellulose > xylan > modification and degradation
